Pathway: Starch and sucrose metabolism - Dickeya dianthicola
KEGG pathway ddq00500
Organism: Dickeya dianthicola (Prokaryotes > Bacteria > Enterobacteria > Dickeya)
Derived from the reference map by orthology, which does not show that the pathway is active here.
Class: Metabolism > Carbohydrate metabolism

Glycogen biosynthesis, glucose-1P => glycogen/starch (module M00854, complete in this genome):
1) D-Glucose 1-phosphate => UDP-glucose. UTP + D-Glucose 1-phosphate <=> Diphosphate + UDP-glucose (R00289, EC 2.7.7.9). Catalysed by UTP--glucose-1-phosphate uridylyltransferase: DDI_1128, DDI_1886.
2) UDP-glucose => Amylose. Reaction R00292. No gene is listed for this step.
3) From the substrate of step 1: D-Glucose 1-phosphate => ADP-glucose. ATP + D-Glucose 1-phosphate <=> Diphosphate + ADP-glucose (R00948, EC 2.7.7.27). Catalysed by glucose-1-phosphate adenylyltransferase: DDI_3941.
4) ADP-glucose => Amylose. ADP-glucose + Amylose <=> ADP + Amylose (R02421, EC 2.4.1.21). Catalysed by starch synthase: DDI_3940.
5) Amylose <=> Starch (R02110, EC 2.4.1.18). Catalysed by 1,4-alpha-glucan branching enzyme: DDI_3943.

Glycogen degradation, glycogen => glucose-6P (module M00855, complete in this genome):
1) Starch => D-Glucose 1-phosphate. Starch + Orthophosphate <=> Amylose + D-Glucose 1-phosphate (R02111, EC 2.4.1.1). Catalysed by glycogen phosphorylase: DDI_3934, DDI_3939; 4-alpha-glucanotransferase: DDI_3933; glycogen debranching enzyme: DDI_3942.
2) D-Glucose 1-phosphate <=> D-Glucose 6-phosphate (R08639, EC 5.4.2.2). Catalysed by phosphoglucomutase: DDI_1039.

Further reactions:
- D-Glucose => D-Glucose 6-phosphate. ATP + D-Glucose <=> ADP + D-Glucose 6-phosphate (R00299, EC 2.7.1.2). Catalysed by glucokinase: DDI_4341.
- D-Glucose 6-phosphate <=> D-Fructose 6-phosphate (R00771, EC 5.3.1.9). Catalysed by glucose-6-phosphate isomerase: DDI_3794.
- alpha,alpha-Trehalose => alpha,alpha'-Trehalose 6-phosphate. alpha,alpha-Trehalose + Protein N(pi)-phospho-L-histidine <=> alpha,alpha'-Trehalose 6-phosphate + Protein histidine (R02780, EC 2.7.1.201). Catalysed by sugar PTS system EIIA component: DDI_0638.
- D-Glucose 1-phosphate + ADP-glucose => alpha-Maltose 1-phosphate. ADP-glucose + D-Glucose 1-phosphate <=> ADP + alpha-Maltose 1-phosphate (R11530, EC 2.4.1.342). Catalysed by alpha-maltose-1-phosphate synthase: DDI_0323.
- Cellobiose => D-Glucose. Cellobiose + H2O <=> 2 D-Glucose (R00306, EC 3.2.1.21). Catalysed by beta-glucosidase: DDI_1535.
- Cellobiose => 6-Phospho-beta-D-glucosyl-(1,4)-D-glucose. Protein N(pi)-phospho-L-histidine + Cellobiose <=> Protein histidine + 6-Phospho-beta-D-glucosyl-(1,4)-D-glucose (R11172, EC 2.7.1.205). Catalysed by cellobiose PTS system EIIA component: DDI_3064, DDI_3373; cellobiose PTS system EIIB component: DDI_3065, DDI_3369; cellobiose PTS system EIIC component: DDI_3073, DDI_3371.
- 6-Phospho-beta-D-glucosyl-(1,4)-D-glucose => D-Glucose 6-phosphate + D-Glucose. 6-Phospho-beta-D-glucosyl-(1,4)-D-glucose + H2O <=> D-Glucose + D-Glucose 6-phosphate (R00839, EC 3.2.1.86). Catalysed by 6-phospho-beta-glucosidase: DDI_0152, DDI_2414, DDI_3362, DDI_3363, DDI_3370.
- Cellulose => Cellodextrin. Cellulose + H2O <=> Cellulose + Cellodextrin (R11307, EC 3.2.1.4). Catalysed by endoglucanase: DDI_2600, DDI_0695.
- Cellodextrin => Cellobiose + D-Glucose. Cellodextrin + (n-2) H2O <=> (n-2) D-Glucose + Cellobiose (R02887, EC 3.2.1.21). Catalysed by beta-glucosidase: DDI_1535.
- Cellodextrin <=> Cellobiose (R11308, EC 3.2.1.4). Catalysed by endoglucanase: DDI_2600, DDI_0695.
- Maltose => D-Glucose. Maltose + H2O <=> 2 D-Glucose (R00028, EC 3.2.1.20). Catalysed by alpha-glucosidase: DDI_2480.
- Maltose => Maltose 6'-phosphate. Protein N(pi)-phospho-L-histidine + Maltose <=> Protein histidine + Maltose 6'-phosphate (R04111, EC 2.7.1.208). Catalysed by sugar PTS system EIIA component: DDI_0638.
- Maltose => D-Glucose + Amylose. Amylose + n D-Glucose <=> n Maltose (R05196, EC 2.4.1.25). Catalysed by 4-alpha-glucanotransferase: DDI_3933.
- Sucrose => D-Glucose + D-Fructose. Sucrose + H2O <=> D-Fructose + D-Glucose (R00801, EC 3.2.1.20, 3.2.1.26). Catalysed by alpha-glucosidase: DDI_2480; beta-fructofuranosidase: DDI_2042, DDI_0119.
- D-Fructose => D-Fructose 6-phosphate. ATP + D-Fructose <=> ADP + D-Fructose 6-phosphate (R00760, EC 2.7.1.4). Catalysed by fructokinase: DDI_2041, DDI_0845, DDI_0123.
- Sucrose => Sucrose 6-phosphate. Sucrose + Protein N(pi)-phospho-L-histidine <=> Sucrose 6-phosphate + Protein histidine (R00811, EC 2.7.1.211). Catalysed by sucrose PTS system EIIBCA or EIIBC component: DDI_0120.
- Sucrose 6-phosphate => D-Fructose + D-Glucose 6-phosphate. Sucrose 6-phosphate + H2O <=> D-Fructose + D-Glucose 6-phosphate (R03921, EC 3.2.1.26). Catalysed by beta-fructofuranosidase: DDI_2042, DDI_0119.
- UDP-glucose => Cellulose. UDP-glucose + Cellulose <=> UDP + Cellulose (R02889, EC 2.4.1.12). Catalysed by cellulose synthase (UDP-forming): DDI_4131.
- beta-D-Glucoside => D-Glucose. beta-D-Glucoside + H2O <=> D-Glucose + ROH (R03527, EC 3.2.1.21). Catalysed by beta-glucosidase: DDI_1535.

Compounds on the reference map, across all species:
UDP-glucose; D-Glucose; D-Fructose 6-phosphate; Sucrose; D-Glucose 6-phosphate; D-Fructose; D-Glucose 1-phosphate; Cellobiose; Maltose; Isomaltose; Starch; Dextran; GDP-glucose; ADP-glucose; CDP-glucose; beta-D-Glucose 1-phosphate; alpha,alpha'-Trehalose 6-phosphate; Amylose; Dextrin; Cellulose; beta-D-Glucoside; 1,3-beta-D-Glucan; Cyclomaltodextrin; alpha,alpha-Trehalose; alpha-D-Glucose 1,6-bisphosphate; Levanbiose; Cellodextrin; Maltodextrin; Sucrose 6'-phosphate; Maltose 6'-phosphate; (2,1-beta-D-Fructosyl)n; 6-Phospho-beta-D-glucosyl-(1,4)-D-glucose; 3-Ketosucrose; Levan; 1-alpha-D-[(1->4)-alpha-D-Glucosyl](n-1)-alpha-D-glucopyranoside; Sucrose 6-phosphate; alpha-Maltose 1-phosphate

Modules complete in this genome:
- Glycogen degradation, glycogen => glucose-6P (M00855)
- Glycogen biosynthesis, glucose-1P => glycogen/starch (M00854)

Related pathways:
- Glycolysis / Gluconeogenesis; Amino sugar and nucleotide sugar metabolism
